L-lysine biosynthesis via DAP pathway in Methyloceanibacter superfactus

Class: Amino-acid biosynthesis. Proteins placed by automatic annotation (unreviewed entries).

Sub-pathway: (S)-tetrahydrodipicolinate from L-aspartate
Step 1 of 4: aspartate kinase (EC 2.7.2.4). Genes: AUC69_10125 (A0A1E3VXH2)
  L-aspartate + ATP = 4-phospho-L-aspartate + ADP [RHEA:23776]
Step 2 of 4: aspartate-semialdehyde dehydrogenase (EC 1.2.1.11). Genes: asd (AUC69_02200, A0A1E3VRZ6)
  L-aspartate 4-semialdehyde + phosphate + NADP(+) = 4-phospho-L-aspartate + NADPH + H(+) [RHEA:24284]
Step 3 of 4: 4-hydroxy-tetrahydrodipicolinate synthase (EC 4.3.3.7). Genes: dapA (AUC69_03535, A0A1E3VL03)
  L-aspartate 4-semialdehyde + pyruvate = (2S,4S)-4-hydroxy-2,3,4,5-tetrahydrodipicolinate + H2O + H(+) [RHEA:34171]
Step 4 of 4: 4-hydroxy-tetrahydrodipicolinate reductase (EC 1.17.1.8). Genes: dapB (AUC69_12055, A0A1E3VUX2)
  (S)-2,3,4,5-tetrahydrodipicolinate + NAD(+) + H2O = (2S,4S)-4-hydroxy-2,3,4,5-tetrahydrodipicolinate + NADH + H(+) [RHEA:35323]
  (S)-2,3,4,5-tetrahydrodipicolinate + NADP(+) + H2O = (2S,4S)-4-hydroxy-2,3,4,5-tetrahydrodipicolinate + NADPH + H(+) [RHEA:35331]

Sub-pathway: LL-2,6-diaminopimelate from (S)-tetrahydrodipicolinate (succinylase route)
Step 1 of 3: 2,3,4,5-tetrahydropyridine-2,6-dicarboxylate N-succinyltransferase (EC 2.3.1.117). Genes: dapD (AUC69_04990, A0A1E3W809)
  (S)-2,3,4,5-tetrahydrodipicolinate + succinyl-CoA + H2O = (S)-2-succinylamino-6-oxoheptanedioate + CoA [RHEA:17325]
Step 3 of 3: succinyl-diaminopimelate desuccinylase (EC 3.5.1.18). Genes: dapE (AUC69_05005, A0A1E3W724)
  N-succinyl-(2S,6S)-2,6-diaminopimelate + H2O = (2S,6S)-2,6-diaminopimelate + succinate [RHEA:22608]

Sub-pathway: DL-2,6-diaminopimelate from LL-2,6-diaminopimelate
Step 1 of 1: diaminopimelate epimerase (EC 5.1.1.7). Genes: dapF (AUC69_02065, A0A1E3VR58)
  (2S,6S)-2,6-diaminopimelate = meso-2,6-diaminopimelate [RHEA:15393]

Sub-pathway: L-lysine from DL-2,6-diaminopimelate
Step 1 of 1: diaminopimelate decarboxylase (EC 4.1.1.20). Genes: lysA (AUC69_06960, A0A1E3W6E8)
  meso-2,6-diaminopimelate + H(+) = L-lysine + CO2 [RHEA:15101]
